Organism: Desulfocucumis palustris. Proteins placed by automatic annotation (unreviewed entries).

Sub-pathway: S-adenosyl-L-methionine from L-methionine
Step 1 of 1: methionine adenosyltransferase (EC 2.5.1.6). Genes: metK (DCCM_4692, A0A2L2XIN4)
  L-methionine + ATP + H2O = S-adenosyl-L-methionine + phosphate + diphosphate [RHEA:21080]

Pathway: S-adenosyl-L-methionine biosynthesis (amino-acid biosynthesis) in Desulfocucumis palustris.
